Glycosylphosphatidylinositol-anchor biosynthesis in Cutibacterium porci

Class: Glycolipid biosynthesis. Proteins placed by automatic annotation (unreviewed entries).

Other members. Genes: FYJ43_01655 (A0A7K0J4E1), FYJ43_08075 (A0A7K0J7Q5)
